External stimuli response > light > UV-B light
Oropetium thomaeum, MapMan bin assignment (PLAZA 5.0)

Identifier: 26.1.3
Parent bin: External stimuli response > light
Child terms with annotated genes: External stimuli response > light > UV-B light > photoreceptor (UVR8) (1); External stimuli response > light > UV-B light > transcriptional regulator (HY5) (3)

External stimuli response > light > UV-B light > photoreceptor (UVR8) (1):
Ot_Chr6_g20856

External stimuli response > light > UV-B light > transcriptional regulator (HY5) (3):
Ot_Chr3_g07257, Ot_Chr1_g18539, Ot_Chr2_g17511
